Organism: Pradoshia eiseniae. Proteins placed by automatic annotation (unreviewed entries).

Sub-pathway: L-cysteine from L-serine
Step 1 of 2: serine O-acetyltransferase (EC 2.3.1.30). Genes: cysE (CYL18_15670, A0A2S7MWI5)
  L-serine + acetyl-CoA = O-acetyl-L-serine + CoA [RHEA:24560]
Step 2 of 2: cysteine synthase (EC 2.5.1.47). Genes: cysK (CYL18_17110, A0A2S7MVY3)
  O-acetyl-L-serine + hydrogen sulfide = L-cysteine + acetate [RHEA:14829]

Pathway: L-cysteine biosynthesis (amino-acid biosynthesis) in Pradoshia eiseniae.
